A KEGG organism pathway
Organism: Plasmodium gaboni (Eukaryotes > Protists > Alveolates > Apicomplexans)
Genes are placed on KEGG's reference pathway by orthology. The organism may not use every step.
Only part of this genome's gene assignments is listed here.

[Genes]
- PGSY75_0709600: putative ribonucleases P/MRP protein subunit POP1 [K01164; EC 3.1.26.5]
- PGSY75_0725600: small subunit 18S ribosomal RNA [K01979]
- PGSY75_1418500: large subunit 5S ribosomal RNA [K01981]
- PGSY75_1418600: large subunit 5S ribosomal RNA [K01981]
- PGSY75_1418700: large subunit 5S ribosomal RNA [K01981]
- PGSY75_0726000: large subunit 28S/25S ribosomal RNA [K01982]
- PGSY75_1108400: casein kinase 2, alpha subunit [K03097; EC 2.7.11.1]
- PGSY75_0627900: putative ribonuclease P protein subunit p29 [K03538; EC 3.1.26.5]
- PGSY75_1230900: putative serine/threonine protein kinase RIO1 [K07178; EC 2.7.11.1]
- PGSY75_0420100: serine/threonine protein kinase RIO2 [K07179; EC 2.7.11.1]
- PGSY75_1117700: GTP-binding nuclear protein Ran [K07936]
- PGSY75_1471000: putative RNA 3'-terminal phosphate cyclase-like protein [K11108]
- PGSY75_0302900: exportin-1 [K14290]
- PGSY75_1111700: hypothetical protein [K14530; EC 3.1.26.5]
- PGSY75_1431300: putative large ribosomal subunit associated GTPase [K14539; EC 3.6.1.-]
- PGSY75_1407100: putative fibrillarin [K14563; EC 2.1.1.-]
- PGSY75_0821500: putative ribosomal RNA small subunit methyltransferase NEP1 [K14568; EC 2.1.1.260]
- PGSY75_1410900: putative ribosome maturation protein SBDS [K14574]
- PGSY75_0000300: adenylate kinase-like protein 1 [K18532; EC 2.7.4.3]

The pathway described above: Ribosome biogenesis in eukaryotes - Plasmodium gaboni
KEGG pathway pgab03008
Class: Genetic Information Processing > Translation
